Organism: Corynebacterium halotolerans YIM 70093 = DSM 44683. Proteins placed by automatic annotation (unreviewed entries).

Member: UDP-N-acetylglucosamine diphosphorylase (EC 2.7.7.23); glucosamine-1-phosphate N-acetyltransferase (EC 2.3.1.157). Genes: glmU (A605_04795, M1NR23)
  N-acetyl-alpha-D-glucosamine 1-phosphate + UTP + H(+) = UDP-N-acetyl-alpha-D-glucosamine + diphosphate [RHEA:13509]
  alpha-D-glucosamine 1-phosphate + acetyl-CoA = N-acetyl-alpha-D-glucosamine 1-phosphate + CoA + H(+) [RHEA:13725]

Pathway: LPS lipid A biosynthesis (bacterial outer membrane biogenesis) in Corynebacterium halotolerans YIM 70093 = DSM 44683.
